Pathway: D-Amino acid metabolism - Pseudomonas alkylphenolica
KEGG pathway palk00470
Organism: Pseudomonas alkylphenolica (Prokaryotes > Bacteria > other Gammaproteobacteria > Pseudomonas)
Genes are placed on KEGG's reference pathway by orthology. The organism may not use every step.
Class: Metabolism > Metabolism of other amino acids

Hydroxyproline degradation, trans-4-hydroxy-L-proline => 2-oxoglutarate (module M00948, complete in this genome):
1. Hydroxyproline <=> cis-4-Hydroxy-D-proline (R03296, EC 5.1.1.8). Catalysed by 4-hydroxyproline epimerase: PSAKL28_28610.
2. cis-4-Hydroxy-D-proline => 1-Pyrroline-4-hydroxy-2-carboxylate. cis-4-Hydroxy-D-proline + Acceptor <=> 1-Pyrroline-4-hydroxy-2-carboxylate + Reduced acceptor (R11428, EC 1.5.99.-). Catalysed by D-hydroxyproline dehydrogenase subunit beta: PSAKL28_28620; D-hydroxyproline dehydrogenase subunit alpha: PSAKL28_28640; D-hydroxyproline dehydrogenase subunit gamma: PSAKL28_28630.
3. 1-Pyrroline-4-hydroxy-2-carboxylate => 2,5-Dioxopentanoate. 1-Pyrroline-4-hydroxy-2-carboxylate + H2O <=> 2,5-Dioxopentanoate + Ammonia (R02280, EC 3.5.4.22). Catalysed by 1-pyrroline-4-hydroxy-2-carboxylate deaminase: PSAKL28_28720.
4. 2,5-Dioxopentanoate => 2-Oxoglutarate. 2,5-Dioxopentanoate + NADP+ + H2O <=> 2-Oxoglutarate + NADPH + H+ (R00264, EC 1.2.1.26). Catalysed by 2,5-dioxopentanoate dehydrogenase: PSAKL28_28740.

D-Arginine racemization, D-arginine => L-arginine (module M00947, complete in this genome):
1. D-Arginine => 5-Guanidino-2-oxopentanoate. D-Arginine + Acceptor + H2O <=> 5-Guanidino-2-oxopentanoate + Ammonia + Reduced acceptor (R11018, EC 1.4.99.6). Catalysed by D-arginine dehydrogenase: PSAKL28_08830, PSAKL28_17300.
2. 5-Guanidino-2-oxopentanoate => L-Arginine. 5-Guanidino-2-oxopentanoate + NADH + H+ + Ammonia <=> L-Arginine + NAD+ + H2O (R11031, EC 1.4.1.25). Catalysed by L-arginine dehydrogenase: PSAKL28_08840. Alternatively: 5-Guanidino-2-oxopentanoate + NADPH + H+ + Ammonia <=> L-Arginine + NADP+ + H2O (R11032, EC 1.4.1.25). Catalysed by L-arginine dehydrogenase: PSAKL28_08840.

Further reactions:
  L-Alanine <=> D-Alanine (R00401, EC 5.1.1.1). Catalysed by alanine racemase: PSAKL28_51330.
  D-Alanine => D-Alanyl-D-alanine. ATP + 2 D-Alanine <=> ADP + Orthophosphate + D-Alanyl-D-alanine (R01150, EC 6.3.2.4). Catalysed by D-alanine-D-alanine ligase: PSAKL28_09280.
  D-Glutamine => D-Glutamate. D-Glutamine + H2O <=> D-Glutamate + Ammonia (R01579, EC 3.5.1.38). Catalysed by glutamin-(asparagin-)ase: PSAKL28_19380.
  D-Glutamate => UDP-N-acetylmuramoyl-L-alanyl-D-glutamate. ATP + UDP-N-acetylmuramoyl-L-alanine + D-Glutamate <=> ADP + Orthophosphate + UDP-N-acetylmuramoyl-L-alanyl-D-glutamate (R02783, EC 6.3.2.9). Catalysed by UDP-N-acetylmuramoylalanine--D-glutamate ligase: PSAKL28_09240.
  L-Glutamate <=> D-Glutamate (R00260, EC 5.1.1.3). Catalysed by glutamate racemase: PSAKL28_45750.
  D-Serine <=> Pyruvate. D-Serine <=> Pyruvate + Ammonia (R00221, EC 4.3.1.18). Catalysed by D-serine dehydratase: PSAKL28_20700.
  D-Phenylalanine => Phenylpyruvate. D-Phenylalanine + H2O + Quinone <=> Phenylpyruvate + Ammonia + Hydroquinone (R01374, EC 1.4.5.1). Catalysed by D-amino-acid dehydrogenase: PSAKL28_51350.
  D-Cysteine => Pyruvate. D-Cysteine + H2O <=> Hydrogen sulfide + Ammonia + Pyruvate (R01874, EC 4.4.1.15). Catalysed by D-cysteine desulfhydrase: PSAKL28_02460.
  LL-2,6-Diaminoheptanedioate <=> meso-2,6-Diaminoheptanedioate (R02735, EC 5.1.1.7). Catalysed by diaminopimelate epimerase: PSAKL28_51010.
  meso-2,6-Diaminoheptanedioate => L-Lysine. meso-2,6-Diaminoheptanedioate <=> L-Lysine + CO2 (R00451, EC 4.1.1.20). Catalysed by diaminopimelate decarboxylase: PSAKL28_23150, PSAKL28_51000.

Modules complete in this genome:
  D-Arginine racemization, D-arginine => L-arginine (M00947)
  Hydroxyproline degradation, trans-4-hydroxy-L-proline => 2-oxoglutarate (M00948)
